Iron-sulfur cluster biosynthesis in Pelovirga terrestris

Class: Cofactor biosynthesis. Proteins placed by automatic annotation (unreviewed entries).

Member: cysteine desulfurase (EC 2.8.1.7). Genes: nifS (ICT70_00210, A0A8J6UHC0)
  (sulfur carrier)-H + L-cysteine = (sulfur carrier)-SH + L-alanine [RHEA:43892]
